UDP-N-acetyl-alpha-D-glucosamine biosynthesis in Oxalicibacterium solurbis

Class: Nucleotide-sugar biosynthesis. Proteins placed by automatic annotation (unreviewed entries).

Sub-pathway: UDP-N-acetyl-alpha-D-glucosamine from N-acetyl-alpha-D-glucosamine 1-phosphate
Step 1 of 1: UDP-N-acetylglucosamine diphosphorylase (EC 2.7.7.23); glucosamine-1-phosphate N-acetyltransferase (EC 2.3.1.157). Genes: glmU (GCM10011430_20480, A0A8J3F6B5)
  N-acetyl-alpha-D-glucosamine 1-phosphate + UTP + H(+) = UDP-N-acetyl-alpha-D-glucosamine + diphosphate [RHEA:13509]
  alpha-D-glucosamine 1-phosphate + acetyl-CoA = N-acetyl-alpha-D-glucosamine 1-phosphate + CoA + H(+) [RHEA:13725]
